# Nicotinate and nicotinamide metabolism - Podospora pseudoanserina
KEGG pathway ppsa00760
Organism: Podospora pseudoanserina (Eukaryotes > Fungi > Ascomycetes > Sordariomycetes)
Genes are placed on KEGG's reference pathway by orthology. The organism may not use every step.
Class: Metabolism > Metabolism of cofactors and vitamins

NAD biosynthesis, aspartate => quinolinate => NAD (module M00115, partly present):
(1) L-Aspartate => Iminoaspartate. Reaction R00481 or R07410 or R07407. No gene is listed for this step.
(2) Iminoaspartate => Quinolinate. Reaction R04292. No gene is listed for this step.
(3) Quinolinate => Nicotinate D-ribonucleotide. Nicotinate D-ribonucleotide + Diphosphate + CO2 <=> Quinolinate + 5-Phospho-alpha-D-ribose 1-diphosphate (R03348, EC 2.4.2.19). Catalysed by nicotinate-nucleotide pyrophosphorylase (carboxylating): BNA6 (QC764_114640).
(4) Nicotinate D-ribonucleotide <=> Deamino-NAD+. ATP + Nicotinate D-ribonucleotide <=> Diphosphate + Deamino-NAD+ (R03005, EC 2.7.7.1, 2.7.7.18). Catalysed by nicotinamide mononucleotide adenylyltransferase: NMA1 (QC764_406620); nicotinamide-nucleotide adenylyltransferase: QC764_611810.
(5) Deamino-NAD+ => NAD+. ATP + Deamino-NAD+ + L-Glutamine + H2O <=> AMP + Diphosphate + NAD+ + L-Glutamate (R00257, EC 6.3.5.1). Catalysed by NAD+ synthase (glutamine-hydrolysing): QC764_203150.

Further reactions:
  Succinate semialdehyde => Succinate. Succinate semialdehyde + NAD+ + H2O <=> Succinate + NADH + H+ (R00713, EC 1.2.1.16). Catalysed by succinate-semialdehyde dehydrogenase / glutarate-semialdehyde dehydrogenase: UGA2 (QC764_101980).
  Succinate semialdehyde => Succinate. Succinate semialdehyde + NADP+ + H2O <=> Succinate + NADPH + H+ (R00714, EC 1.2.1.16, 1.2.1.79). Catalysed by succinate-semialdehyde dehydrogenase / glutarate-semialdehyde dehydrogenase: UGA2.
  Nicotinate D-ribonucleotide <=> Nicotinate. Nicotinate D-ribonucleotide + Diphosphate + ADP + Orthophosphate <=> Nicotinate + 5-Phospho-alpha-D-ribose 1-diphosphate + ATP + H2O + H+ (R01724, EC 6.3.4.21). Catalysed by nicotinate phosphoribosyltransferase: NPT1 (QC764_102320).
  Nicotinate D-ribonucleotide => Nicotinate D-ribonucleoside. Nicotinate D-ribonucleotide + H2O <=> Nicotinate D-ribonucleoside + Orthophosphate (R03346, EC 3.1.3.5, 3.1.3.-). Catalysed by 5'/3'-nucleotidase: QC764_501170; IMP and pyridine-specific 5'-nucleotidase: ISN1 (QC764_120720); pyrimidine and pyridine-specific 5'-nucleotidase: SDT1 (QC764_304140).
  Nicotinate D-ribonucleoside => Nicotinate D-ribonucleotide. Nicotinate D-ribonucleotide + ADP <=> Nicotinate D-ribonucleoside + ATP (R03347, EC 2.7.1.173). Catalysed by nicotinamide/nicotinate riboside kinase: NRK1 (QC764_304940).
  Nicotinate D-ribonucleoside => Nicotinate. Nicotinate D-ribonucleoside + H2O <=> Nicotinate + D-Ribose (R10046, EC 3.2.2.3). Catalysed by uridine nucleosidase: URH1 (QC764_110270).
  Deamino-NAD+ => Nicotinate D-ribonucleotide. Deamino-NAD+ + H2O <=> AMP + Nicotinate D-ribonucleotide (R03004, EC 3.6.1.22). Catalysed by NAD+ diphosphatase: NPY1 (QC764_706080).
  NAD+ => Nicotinamide D-ribonucleotide. NAD+ + H2O <=> AMP + Nicotinamide D-ribonucleotide (R00103, EC 3.6.1.22). Catalysed by NAD+ diphosphatase: NPY1.
  Nicotinamide D-ribonucleotide <=> NAD+. ATP + Nicotinamide D-ribonucleotide <=> Diphosphate + NAD+ (R00137, EC 2.7.7.1, 2.7.7.18). Catalysed by nicotinamide mononucleotide adenylyltransferase: NMA1; nicotinamide-nucleotide adenylyltransferase: QC764_611810.
  NAD+ => NADP+. ATP + NAD+ <=> ADP + NADP+ (R00104, EC 2.7.1.23). Catalysed by NAD+ kinase: UTR1 (QC764_102220), QC764_203590.
  NAD+ => Nicotinamide. NAD+ + Histone N6-acetyl-L-lysine + H2O <=> Nicotinamide + Histone-L-lysine + O-Acetyl-ADP-ribose + H+ (R10633, EC 2.3.1.286). Catalysed by NAD-dependent protein deacetylase SIR2: QC764_112140, QC764_115580, SIR2 (QC764_408570); NAD-dependent protein deacetylase/lipoamidase sirtuin 4: QC764_710430; NAD-dependent protein deacetylase sirtuin 5: QC764_407390; NAD-dependent protein deacetylase sirtuin 7: QC764_001430.
  NAD+ => Nicotinamide. NAD+ + Protein N6-acetyl-L-lysine + H2O <=> Nicotinamide + Protein lysine + O-Acetyl-ADP-ribose + H+ (R10634, EC 2.3.1.286). Catalysed by NAD-dependent protein deacetylase SIR2: QC764_112140, QC764_115580, SIR2; NAD-dependent protein deacetylase/lipoamidase sirtuin 4: QC764_710430; NAD-dependent protein deacetylase sirtuin 5: QC764_407390; NAD-dependent protein deacetylase sirtuin 7: QC764_001430.
  NAD+ <=> NADP+. NADPH + NAD+ + H+ <=> NADP+ + NADH + H+ (R13176, EC 7.1.1.1). Catalysed by proton-translocating NAD(P)+ transhydrogenase: QC764_207130.
  Nicotinamide D-ribonucleotide => Nicotinamide-beta-riboside. Nicotinamide D-ribonucleotide + H2O <=> Nicotinamide-beta-riboside + Orthophosphate (R02323, EC 3.1.3.5, 3.1.3.-). Catalysed by 5'/3'-nucleotidase: QC764_501170; IMP and pyridine-specific 5'-nucleotidase: ISN1; pyrimidine and pyridine-specific 5'-nucleotidase: SDT1.
  Nicotinamide-beta-riboside => Nicotinamide. Nicotinamide-beta-riboside + H2O <=> Nicotinamide + D-Ribose (R01273, EC 3.2.2.3). Catalysed by uridine nucleosidase: URH1.
  Nicotinamide-beta-riboside => Nicotinamide D-ribonucleotide. ATP + Nicotinamide-beta-riboside <=> ADP + Nicotinamide D-ribonucleotide (R02324, EC 2.7.1.22). Catalysed by nicotinamide/nicotinate riboside kinase: NRK1.
